Organism: Tilletiaria anomala UBC 951. Proteins placed by automatic annotation (unreviewed entries).

Member: tRNA carboxymethyluridine synthase (EC 2.3.1.311). Genes: K437DRAFT_273348 (A0A066W8N3)
  uridine(34) in tRNA + acetyl-CoA + S-adenosyl-L-methionine + H2O = 5-(carboxymethyl)uridine(34) in tRNA + 5'-deoxyadenosine + L-methionine + CoA + 2 H(+) [RHEA:61020]
Other members. Genes: K437DRAFT_42555 (A0A066VAD3), K437DRAFT_259810 (A0A066VFP8), NCS6 (K437DRAFT_257811, A0A066VM91), K437DRAFT_226570 (A0A066VSK6), NCS2 (K437DRAFT_257463, A0A066VTG1), K437DRAFT_256441 (A0A066VW45), URM1 (K437DRAFT_219598, A0A066WGM0)

Pathway: 5-methoxycarbonylmethyl-2-thiouridine-tRNA biosynthesis (trna modification) in Tilletiaria anomala UBC 951.
